Root structure development

Organism: Arachis duranensis
Source: Plant Reactome R-ADU-9640032; GO: root development (GO:0048364)

Inferred computationally, by protein orthology, from the curated rice pathway; names of forms and residue numbers follow that pathway's proteins.

Part of: Vegetative structure development
Sub-pathways:
- Development of root hair
- Primary root development
- Crown root development
- Lateral root development
- Root elongation

Participating genes (sub-pathways included) (63): Aradu.0168M, Aradu.0KI78, Aradu.14Z9Y, Aradu.32RQ0, Aradu.33XI8, Aradu.3B9N0, Aradu.3N04M, Aradu.3V9VW, Aradu.6ZM4I, Aradu.74DEV, Aradu.92NW5, Aradu.9AB3B, Aradu.9L9XR, Aradu.9MN88, Aradu.ADX78, Aradu.ANI3L, Aradu.B5GNC, Aradu.CU6CK, Aradu.D2JYY, Aradu.D4PZ8, Aradu.DYU2E, Aradu.FNR52, Aradu.FTT59, Aradu.G9TPP, Aradu.GS2C9, Aradu.H9IXG, Aradu.IP5K7, Aradu.ISV8J, Aradu.IV87Z, Aradu.IWK7R, Aradu.L1SCT, Aradu.LQY7B, Aradu.M29FV, Aradu.MJ83N, Aradu.MVF8Z, Aradu.N7633, Aradu.N9F03, Aradu.NS2V2, Aradu.P2KV0, Aradu.PK363, Aradu.PXH87, Aradu.PZ2UH, Aradu.QQ43M, Aradu.R4PPG, Aradu.RA9K8, Aradu.RS206, Aradu.RW3FA, Aradu.S4ZLR, Aradu.S9QGV, Aradu.SCP3X, Aradu.TH8U7, Aradu.U0BF0, Aradu.V9ZMC, Aradu.VQS6V, Aradu.VXG8Q, Aradu.W4C7I, Aradu.W56IJ, Aradu.WK3DN, Aradu.WX32R, Aradu.YC3RY, Aradu.YDW81, Aradu.ZM0JI, Aradu.ZUQ2N